Galactose metabolism - Shewanella sediminis
KEGG pathway sse00052
Organism: Shewanella sediminis (Prokaryotes > Bacteria > other Gammaproteobacteria > Shewanella)
The steps and any description are KEGG's general ones. This genome's genes are matched to them by orthology.
Class: Metabolism > Carbohydrate metabolism

Galactose degradation, Leloir pathway, galactose => alpha-D-glucose-1P (module M00632, complete in this genome):
1. D-Galactose <=> alpha-D-Galactose (R10619, EC 5.1.3.3). Catalysed by aldose 1-epimerase: Ssed_4021.
2. alpha-D-Galactose => alpha-D-Galactose 1-phosphate. ATP + alpha-D-Galactose <=> ADP + alpha-D-Galactose 1-phosphate (R01092, EC 2.7.1.6). Catalysed by galactokinase: Ssed_4020.
3. alpha-D-Galactose 1-phosphate + UDP-glucose <=> UDP-alpha-D-galactose + D-Glucose 1-phosphate. UDP-glucose + alpha-D-Galactose 1-phosphate <=> D-Glucose 1-phosphate + UDP-alpha-D-galactose (R00955, EC 2.7.7.12). Catalysed by UDPglucose--hexose-1-phosphate uridylyltransferase: Ssed_2341.
4. UDP-alpha-D-galactose <=> UDP-glucose. UDP-glucose <=> UDP-alpha-D-galactose (R00291, EC 5.1.3.2). Catalysed by UDP-glucose 4-epimerase: Ssed_2932.

Further reactions:
* Lactose => alpha-D-Glucose + D-Galactose. Lactose + H2O <=> alpha-D-Glucose + D-Galactose (R01678, EC 3.2.1.23). Catalysed by beta-galactosidase: Ssed_4018.
* Galactan => D-Galactose. Galactan + H2O <=> D-Galactose + Galactan (R01105, EC 3.2.1.23). Catalysed by beta-galactosidase: Ssed_4018.
* D-Glucose 1-phosphate <=> UDP-glucose. UTP + D-Glucose 1-phosphate <=> Diphosphate + UDP-glucose (R00289, EC 2.7.7.9). Catalysed by UTP--glucose-1-phosphate uridylyltransferase: Ssed_2931.
* D-Glucose 1-phosphate <=> alpha-D-Glucose 6-phosphate (R00959, EC 5.4.2.2). Catalysed by phosphoglucomutase: Ssed_2332.

Modules complete in this genome:
* Galactose degradation, Leloir pathway, galactose => alpha-D-glucose-1P (M00632)
* UDP-Gal biosynthesis, Gal => UDP-Gal (M00554)
